One subsystem of 1852388.3 (emmamglass/ProbioticsAndWomensHealth), a genome-scale metabolic model of Leptotrichia massiliensis: 11 reactions and 16 genes.
The model file names no subsystems; reactions are grouped by the subsystem or pathway that their identifiers have in BiGG, VMH, KEGG or MetaCyc, so a group may be only a fragment of its pathway.
The model names genes by KEGG entries, such as bmeg:BG04_4272. These are probably homologs, not this organism's own genes.

- 5-Amino-6--5-phosphoribitylaminouracil + H2O -> 4--1-D-Ribitylamino-5-aminouracil + Phosphate in the cytosol. 5-amino-6-(5-phosphoribitylamino)uracil phosphatase (EC 3.1.3.-, 3.1.3.104), encoded by bmeg:BG04_4272 or bmh:BMWSH_3309 or far:ABE41_008405 or erm:EYR00_04730 or oih:OB2536 or sub:SUB1481 or fpd:CTM68_09610.
- 3-4-dihydroxy-2-butanone4-phosphate + 4--1-D-Ribitylamino-5-aminouracil -> 6-7-Dimethyl-8--1-D-ribityllumazine + 2 H2O + Phosphate + H+ in the cytosol. 5-amino-6-(D-ribitylamino)uracil butanedionetransferase (EC 2.5.1.78), encoded by lte:JMUB4039_1625.
- H+ + 2 6-7-Dimethyl-8--1-D-ribityllumazine -> Riboflavin + 4--1-D-Ribitylamino-5-aminouracil in the cytosol. 6,7-Dimethyl-8-(1-D-ribityl)lumazine:6,7-dimethyl-8-(1-D-ribityl) (EC 2.5.1.9), encoded by lhf:JCM16775_1807.
- Riboflavin + ATP <-> ADP + FMN in the cytosol. ATP:riboflavin 5'-phosphotransferase (EC 2.7.1.26), encoded by sbr:SY1_23010 or lhf:JCM16775_1347.
- ATP + FMN -> FAD + PPi in the cytosol. ATP:FMN adenylyltransferase (EC 2.7.7.2), encoded by sbr:SY1_23010 or lhf:JCM16775_1347.
- H2O + FMN -> Phosphate + H+ + Riboflavin in the cytosol. Fmn Hydrolase (EC 3.1.3.-, 3.1.3.102, 3.1.3.2), encoded by lba:Lebu_0307 or erm:EYR00_04730.
- CTP + Riboflavin <-> FMN + CDP in the cytosol. CTP:riboflavin 5'-phosphotransferase (EC 2.7.1.161), encoded by thv:ADU37_CDS08700.
- NADP + 5-Amino-6--5-phosphoribitylaminouracil <-> NADPH + H+ + 5-Amino-6--5-phosphoribosylaminouracil in the cytosol. 5-Amino-6-(5-Phosphoribitylamino)Uracil:Nadp+ 1'-Oxidoreductase (EC 1.1.1.193), encoded by lhg:JMUB5056_0690.
- D-Ribulose5-phosphate -> Formate + H+ + 3-4-dihydroxy-2-butanone4-phosphate in the cytosol. 3,4-Dihydroxy-2-butanone 4-phosphate synthase (EC 4.1.99.12), encoded by lhf:JCM16775_1808.
- 3 H2O + GTP -> PPi + Formate + 3 H+ + 2,5-Diamino-6-(5'-phosphoribosylamino)-4-pyrimidineone in the cytosol. GTP 7,8-8,9-dihydrolase (diphosphate-forming) (EC 3.5.4.25), encoded by lhf:JCM16775_1808 or vvm:VVMO6_02987.
- 2,5-Diamino-6-(5'-phosphoribosylamino)-4-pyrimidineone + H2O + H+ -> 5-Amino-6--5-phosphoribosylaminouracil + NH3 in the cytosol. 2,5-Diamino-6-hydroxy-4-(5-phosphoribosylamino)-pyrimidine 2-aminohydrolase (EC 3.5.4.26), encoded by lhg:JMUB5056_0690.

Subsystem: Riboflavin metabolism